Porphyrin metabolism - Agromyces marinus
KEGG pathway amau00860
Organism: Agromyces marinus (Prokaryotes > Bacteria > Actinomycetota > Agromyces)
Derived from the reference map by orthology, which does not show that the pathway is active here.
Only part of this genome's gene assignments is listed here.
Class: Metabolism > Metabolism of cofactors and vitamins

Porphyrins are a group of chemical compounds with the backbone ring structure consisting of four linked pyrrole units. Metal complexes of porphyrins, as well as those of corrinoids with the one-carbon shorter ring structure, play important biological roles. They include iron-containing heme, magnesium-containing chlorophyll, nickel-containing coenzyme F430 and cobalt-containing cobamide (such as vitamin B12 coenzyme) as shown in this map.

## Heme biosynthesis, plants and bacteria, glutamate => heme (module M00121, partly present)
1) L-Glutamate => L-Glutamyl-tRNA(Glu). tRNA(Glu) + L-Glutamate + ATP <=> L-Glutamyl-tRNA(Glu) + Diphosphate + AMP (R05578, EC 6.1.1.17). Catalysed by glutamyl-tRNA synthetase: gltX (DSM26151_18500).
2) L-Glutamyl-tRNA(Glu) => (S)-4-Amino-5-oxopentanoate. L-Glutamyl-tRNA(Glu) + NADPH + H+ <=> (S)-4-Amino-5-oxopentanoate + tRNA(Glu) + NADP+ (R04109, EC 1.2.1.70). Catalysed by glutamyl-tRNA reductase: hemA (DSM26151_01460).
3) (S)-4-Amino-5-oxopentanoate => 5-Aminolevulinate. 5-Aminolevulinate <=> (S)-4-Amino-5-oxopentanoate (R02272, EC 5.4.3.8). Catalysed by glutamate-1-semialdehyde 2,1-aminomutase: hemL (DSM26151_01620).
4) 5-Aminolevulinate => Porphobilinogen. 2 5-Aminolevulinate <=> Porphobilinogen + 2 H2O (R00036, EC 4.2.1.24). Catalysed by porphobilinogen synthase: hemB (DSM26151_01610).
5) Porphobilinogen => Hydroxymethylbilane. 4 Porphobilinogen + H2O <=> Hydroxymethylbilane + 4 Ammonia (R00084, EC 2.5.1.61). Catalysed by hydroxymethylbilane synthase: hemC (DSM26151_01580).
6) Hydroxymethylbilane => Uroporphyrinogen III. Hydroxymethylbilane <=> Uroporphyrinogen III + H2O (R03165, EC 4.2.1.75). Catalysed by uroporphyrinogen-III synthase: DSM26151_17720.
7) Uroporphyrinogen III => Coproporphyrinogen III. Uroporphyrinogen III <=> Coproporphyrinogen III + 4 CO2 (R03197, EC 4.1.1.37). Catalysed by uroporphyrinogen decarboxylase: hemE (DSM26151_01480).
8) Coproporphyrinogen III => Protoporphyrinogen IX. Reaction R03220 or R06895.
9) Protoporphyrinogen IX => Protoporphyrin. Protoporphyrinogen IX + 3 Oxygen <=> Protoporphyrin + 3 Hydrogen peroxide (R03222, EC 1.3.3.4). Catalysed by protoporphyrinogen/coproporphyrinogen III oxidase: hemY (DSM26151_01490).
10) Protoporphyrin => Heme. Protoporphyrin + Fe2+ <=> Heme + 2 H+ (R00310, EC 4.98.1.1). Catalysed by protoporphyrin/coproporphyrin ferrochelatase: hemH (DSM26151_01570).

## Heme biosynthesis, bacteria, glutamyl-tRNA => coproporphyrin III => heme (module M00926, partly present)
1) L-Glutamyl-tRNA(Glu) => (S)-4-Amino-5-oxopentanoate. Reaction R04109 (hemA), as in step 2 of module M00121.
2) (S)-4-Amino-5-oxopentanoate => 5-Aminolevulinate. Reaction R02272 (hemL), as in step 3 of module M00121.
3) 5-Aminolevulinate => Porphobilinogen. Reaction R00036 (hemB), as in step 4 of module M00121.
4) Porphobilinogen => Hydroxymethylbilane. Reaction R00084 (hemC), as in step 5 of module M00121.
5) Hydroxymethylbilane => Uroporphyrinogen III. Reaction R03165 (DSM26151_17720), as in step 6 of module M00121.
6) Uroporphyrinogen III => Coproporphyrinogen III. Reaction R03197 (hemE), as in step 7 of module M00121.
7) Coproporphyrinogen III => Coproporphyrin III. Coproporphyrinogen III + 3 Oxygen <=> Coproporphyrin III + 3 Hydrogen peroxide (R04178, EC 1.3.3.15). Catalysed by protoporphyrinogen/coproporphyrinogen III oxidase: hemY.
8) Coproporphyrin III => Fe-coproporphyrin III. Fe-coproporphyrin III + 2 H+ <=> Coproporphyrin III + Fe2+ (R11329, EC 4.99.1.9). Catalysed by protoporphyrin/coproporphyrin ferrochelatase: hemH.
9) Fe-coproporphyrin III => Heme. Reaction R11522.

## Further reactions
  Uroporphyrinogen III => Precorrin 2. 2 S-Adenosyl-L-methionine + Uroporphyrinogen III <=> 2 S-Adenosyl-L-homocysteine + Precorrin 2 (R03194, EC 2.1.1.107). Catalysed by uroporphyrin-III C-methyltransferase: sumT_1 (DSM26151_17710), sumT_2 (DSM26151_28910).
  Uroporphyrinogen I => Coproporphyrinogen I. Uroporphyrinogen I <=> Coproporphyrinogen I + 4 CO2 (R04972, EC 4.1.1.37). Catalysed by uroporphyrinogen decarboxylase: hemE.
  Heme => Heme O. Heme + H2O + trans,trans-Farnesyl diphosphate <=> Heme O + Diphosphate (R07411, EC 2.5.1.141). Catalysed by heme o synthase: ctaB (DSM26151_15750).
  Heme O => Heme A. Heme O + H2O + 2 Acceptor <=> Heme A + 2 Reduced acceptor (R07412, EC 1.17.99.9). Catalysed by heme a synthase: ctaA (DSM26151_15740).
